L-methionine biosynthesis via de novo pathway in Clytia hemisphaerica

Class: Amino-acid biosynthesis. Proteins placed by automatic annotation (unreviewed entries).

Sub-pathway: L-methionine from L-homocysteine (MetH route)
Step 1 of 1: methionine synthase (EC 2.1.1.13). Genes: CLYHEMG018830 (A0A7M5X708)
  (6S)-5-methyl-5,6,7,8-tetrahydrofolate + L-homocysteine = (6S)-5,6,7,8-tetrahydrofolate + L-methionine [RHEA:11172]

Not placed at a step:
Other members. Genes: CLYHEMG010684 (A0A7M5UHG1), CLYHEMG011466 (A0A7M5UKG6), CLYHEMG016934 (A0A7M5X2R1), CLYHEMG018284 (A0A7M5X6G3)
